# Solute transport > channels > mechanosensitive cation channel (MCA)

Organism: Digitaria exilis
Source: MapMan bin assignment (PLAZA 5.0)

Genes assigned to this bin (2):
- Dexi9B01G0045970
- Dexi9A01G0046660

Identifier: 24.3.6
Parent bin: Solute transport > channels
